Organism: Cucumis sativus L.
Source: MapMan bin assignment (PLAZA 5.0)

Genes assigned to this bin (1):
- CsaV3_6G040600

MapMan bin: Nucleotide metabolism > purines > catabolism > NSH1-NSH2 nucleoside hydrolase heterodimer > component NSH1
Identifier: 6.1.5.3.1
Parent bin: Nucleotide metabolism > purines > catabolism > NSH1-NSH2 nucleoside hydrolase heterodimer
